Organism: Nostoc minutum NIES-26. Proteins placed by automatic annotation (unreviewed entries).

Member: acyl phosphate:glycerol-3-phosphate acyltransferase (EC 2.3.1.275). Genes: plsY (A6770_24525, A0A367QVB0)
  an acyl phosphate + sn-glycerol 3-phosphate = a 1-acyl-sn-glycero-3-phosphate + phosphate [RHEA:34075]
Member: phosphate acyltransferase (EC 2.3.1.274). Genes: plsX (A6770_00085, A0A367QZU6)
  a fatty acyl-[ACP] + phosphate = an acyl phosphate + holo-[ACP] [RHEA:42292]

Pathway: phospholipid metabolism (lipid metabolism) in Nostoc minutum NIES-26.
